MapMan bin: Coenzyme metabolism > molybdenum cofactor biosynthesis
Species: Acer truncatum
Database: MapMan bin assignment (PLAZA 5.0)
Identifier: 7.1
Parent bin: Coenzyme metabolism
Child terms with annotated genes: Coenzyme metabolism > molybdenum cofactor biosynthesis > precursor Z biosynthesis (2); Coenzyme metabolism > molybdenum cofactor biosynthesis > molybdopterin biosynthesis (4); Coenzyme metabolism > molybdenum cofactor biosynthesis > molybdenum ion insertion (2); Coenzyme metabolism > molybdenum cofactor biosynthesis > modification (2)

Coenzyme metabolism > molybdenum cofactor biosynthesis > precursor Z biosynthesis (2):
Atru.chr11.2704, Atru.chr5.678

Coenzyme metabolism > molybdenum cofactor biosynthesis > molybdopterin biosynthesis (4):
Atru.chr3.2842, Atru.chr2.3504, Atru.chr5.404, Atru.chr3.1320

Coenzyme metabolism > molybdenum cofactor biosynthesis > molybdenum ion insertion (2):
Atru.chr3.2751, Atru.ctg664.11

Coenzyme metabolism > molybdenum cofactor biosynthesis > modification (2):
Atru.chr1.169, Atru.chr1.178
